Organism: Flavobacterium columnare ATCC 49512. Proteins placed by automatic annotation (unreviewed entries).

Sub-pathway: AMP from IMP
Step 1 of 2: adenylosuccinate synthase (EC 6.3.4.4). Genes: purA (FCOL_03885, G8X6N2)
  IMP + L-aspartate + GTP = N(6)-(1,2-dicarboxyethyl)-AMP + GDP + phosphate + 2 H(+) [RHEA:15753]
Step 2 of 2: adenylosuccinate lyase (EC 4.3.2.2). Genes: FCOL_00830 (G8X880)
  (2S)-2-[5-amino-1-(5-phospho-beta-D-ribosyl)imidazole-4-carboxamido]succinate = 5-amino-1-(5-phospho-beta-D-ribosyl)imidazole-4-carboxamide + fumarate [RHEA:23920]
  N(6)-(1,2-dicarboxyethyl)-AMP = fumarate + AMP [RHEA:16853]

Pathway: AMP biosynthesis via de novo pathway (purine metabolism) in Flavobacterium columnare ATCC 49512.
